MapMan bin: Cell cycle organisation > organellar DNA replication > genome stability maintenance > recombinase (RecA)
Species: Tarenaya hassleriana
Database: MapMan bin assignment (PLAZA 5.0)
Identifier: 13.5.8.1
Parent bin: Cell cycle organisation > organellar DNA replication > genome stability maintenance

Genes assigned to this bin (3):
- THA.LOC104812350
- THA.LOC104814625
- THA.LOC104826946
